DTTP biosynthesis in Lactococcus cremoris subsp. cremoris MG1363

Class: Pyrimidine metabolism. Proteins placed by automatic annotation (unreviewed entries).

Member: thymidylate synthase (EC 2.1.1.45). Genes: thyA (llmg_0964, A2RJV1)
  dUMP + (6R)-5,10-methylene-5,6,7,8-tetrahydrofolate = 7,8-dihydrofolate + dTMP [RHEA:12104]
